Protein homeostasis > proteolysis > serine-type peptidase activities > chloroplast Clp-type protease complex
Daucus carota, MapMan bin assignment (PLAZA 5.0)

Identifier: 19.4.2.9
Parent bin: Protein homeostasis > proteolysis > serine-type peptidase activities
Child terms with annotated genes: Protein homeostasis > proteolysis > serine-type peptidase activities > chloroplast Clp-type protease complex > proteolytic core component ClpP1/3-6 (6); Protein homeostasis > proteolysis > serine-type peptidase activities > chloroplast Clp-type protease complex > non-proteolytic core component ClpR (2); Protein homeostasis > proteolysis > serine-type peptidase activities > chloroplast Clp-type protease complex > plant-specific stabilizing component ClpT (1); Protein homeostasis > proteolysis > serine-type peptidase activities > chloroplast Clp-type protease complex > chaperone component ClpC (2); Protein homeostasis > proteolysis > serine-type peptidase activities > chloroplast Clp-type protease complex > chaperone component ClpD (1); Protein homeostasis > proteolysis > serine-type peptidase activities > chloroplast Clp-type protease complex > adaptor component ClpS (2); Protein homeostasis > proteolysis > serine-type peptidase activities > chloroplast Clp-type protease complex > adaptor component ClpF (1)

Protein homeostasis > proteolysis > serine-type peptidase activities > chloroplast Clp-type protease complex > proteolytic core component ClpP1/3-6 (6):
DCAR_004238, DCAR_032510, DCAR_002891, DCAR_008176, DCAR_028994, DCAR_025884

Protein homeostasis > proteolysis > serine-type peptidase activities > chloroplast Clp-type protease complex > non-proteolytic core component ClpR (2):
DCAR_022148 DCAR_021957

Protein homeostasis > proteolysis > serine-type peptidase activities > chloroplast Clp-type protease complex > plant-specific stabilizing component ClpT (1):
- DCAR_008445

Protein homeostasis > proteolysis > serine-type peptidase activities > chloroplast Clp-type protease complex > chaperone component ClpC (2):
DCAR_025657, DCAR_016352

Protein homeostasis > proteolysis > serine-type peptidase activities > chloroplast Clp-type protease complex > chaperone component ClpD (1):
- DCAR_016324

Protein homeostasis > proteolysis > serine-type peptidase activities > chloroplast Clp-type protease complex > adaptor component ClpS (2):
- DCAR_011545
- DCAR_023191

Protein homeostasis > proteolysis > serine-type peptidase activities > chloroplast Clp-type protease complex > adaptor component ClpF (1):
- DCAR_027449
